Coenzyme A biosynthesis in Candidatus Rhodoluna planktonica

Class: Cofactor biosynthesis. Proteins placed by automatic annotation (unreviewed entries).

Sub-pathway: CoA from (R)-pantothenate
Step 1 of 5: pantothenate kinase (EC 2.7.1.33). Genes: coaA (A4Z71_05795, A0A1D9E0B0)
  (R)-pantothenate + ATP = (R)-4'-phosphopantothenate + ADP + H(+) [RHEA:16373]
Step 3 of 5: phosphopantothenoylcysteine decarboxylase (EC 4.1.1.36); phosphopantothenate--cysteine ligase (CTP) (EC 6.3.2.5). Genes: coaBC (A4Z71_03580, A0A1D9DZ25)
  N-[(R)-4-phosphopantothenoyl]-L-cysteine + H(+) = (R)-4'-phosphopantetheine + CO2 [RHEA:16793]
  (R)-4'-phosphopantothenate + L-cysteine + CTP = N-[(R)-4-phosphopantothenoyl]-L-cysteine + CMP + diphosphate + H(+) [RHEA:19397]
Step 4 of 5: pantetheine-phosphate adenylyltransferase (EC 2.7.7.3). Genes: coaD (A4Z71_02300, A0A1D9DYG1)
  (R)-4'-phosphopantetheine + ATP + H(+) = 3'-dephospho-CoA + diphosphate [RHEA:19801]
Step 5 of 5: dephospho-CoA kinase (EC 2.7.1.24). Genes: coaE (A4Z71_03705, A0A1D9DZ45)
  3'-dephospho-CoA + ATP = ADP + CoA + H(+) [RHEA:18245]
